FMN biosynthesis in Pusillimonas minor

Class: Cofactor biosynthesis. Proteins placed by automatic annotation (unreviewed entries).

Sub-pathway: FMN from riboflavin (ATP route)
Step 1 of 1: riboflavin kinase (EC 2.7.1.26); FAD synthase (EC 2.7.7.2). Genes: GTU67_09935 (A0A842HRH0)
  riboflavin + ATP = FMN + ADP + H(+) [RHEA:14357]
  FMN + ATP + H(+) = FAD + diphosphate [RHEA:17237]
